MapMan bin: Plant reproduction > seed maturation > transcription factor (FUS3)
Species: Manihot esculenta
Database: MapMan bin assignment (MapMan store resource 540)
Identifier: 28.6.3
Parent bin: Plant reproduction > seed maturation

Genes assigned to this bin (1):
- LOC110627126 (B3 domain-containing transcription factor FUS3)
